A KEGG organism pathway
Organism: Fervidibacillus halotolerans (Prokaryotes > Bacteria > Bacilli > Fervidibacillus)
Genes are placed on KEGG's reference pathway by orthology. The organism may not use every step.
Only part of this genome's gene assignments is listed here.

Reactions:
  Ammonia => L-Glutamine. ATP + L-Glutamate + Ammonia <=> ADP + Orthophosphate + L-Glutamine (R00253, EC 6.3.1.2). Catalysed by glutamine synthetase: glnA (OE105_05215).
  L-Arginine => L-Ornithine + Urea. L-Arginine + H2O <=> L-Ornithine + Urea (R00551, EC 3.5.3.1). Catalysed by arginase: rocF (OE105_13090).
  L-Glutamate <=> Ammonia. L-Glutamate + NAD+ + H2O <=> 2-Oxoglutarate + Ammonia + NADH + H+ (R00243, EC 1.4.1.2). Catalysed by glutamate dehydrogenase: OE105_06720.
  L-Glutamine => Ammonia. L-Glutamine + H2O <=> L-Glutamate + Ammonia (R00256, EC 3.5.1.2). Catalysed by glutaminase: glsA (OE105_03770).

The pathway described above: Arginine biosynthesis - Fervidibacillus halotolerans
KEGG pathway fhl00220
Class: Metabolism > Amino acid metabolism
